Phenylalanine, tyrosine and tryptophan biosynthesis - Clostridium manihotivorum
KEGG pathway cmah00400
Organism: Clostridium manihotivorum (Prokaryotes > Bacteria > Clostridia > Clostridium)
The steps and any description are KEGG's general ones. This genome's genes are matched to them by orthology.
Class: Metabolism > Amino acid metabolism

Tryptophan biosynthesis, chorismate => tryptophan (module M00023, complete in this genome)
Step 1: Chorismate => Anthranilate. Chorismate + Ammonia <=> Anthranilate + Pyruvate + H2O (R00985, EC 4.1.3.27). Catalysed by anthranilate synthase component I: C1I91_21380; anthranilate synthase component II: C1I91_21375. Alternatively: Chorismate + L-Glutamine <=> Anthranilate + Pyruvate + L-Glutamate (R00986, EC 4.1.3.27). Catalysed by anthranilate synthase component I: C1I91_21380; anthranilate synthase component II: C1I91_21375.
Step 2: Anthranilate <=> N-(5-Phospho-D-ribosyl)anthranilate. N-(5-Phospho-D-ribosyl)anthranilate + Diphosphate <=> Anthranilate + 5-Phospho-alpha-D-ribose 1-diphosphate (R01073, EC 2.4.2.18). Catalysed by anthranilate phosphoribosyltransferase: trpD (C1I91_21370).
Step 3: N-(5-Phospho-D-ribosyl)anthranilate <=> 1-(2-Carboxyphenylamino)-1-deoxy-D-ribulose 5-phosphate (R03509, EC 5.3.1.24). Catalysed by phosphoribosylanthranilate isomerase: C1I91_21360.
Step 4: 1-(2-Carboxyphenylamino)-1-deoxy-D-ribulose 5-phosphate <=> Indoleglycerol phosphate. 1-(2-Carboxyphenylamino)-1-deoxy-D-ribulose 5-phosphate <=> Indoleglycerol phosphate + CO2 + H2O (R03508, EC 4.1.1.48). Catalysed by indole-3-glycerol phosphate synthase: C1I91_21365.
Step 5: Indoleglycerol phosphate <=> L-Tryptophan. L-Serine + Indoleglycerol phosphate <=> L-Tryptophan + D-Glyceraldehyde 3-phosphate + H2O (R02722, EC 4.2.1.20). Catalysed by tryptophan synthase alpha chain: C1I91_21350; tryptophan synthase beta chain: trpB (C1I91_21355).

Shikimate pathway, phosphoenolpyruvate + erythrose-4P => chorismate (module M00022, partly present)
Step 1: Phosphoenolpyruvate + D-Erythrose 4-phosphate => 2-Dehydro-3-deoxy-D-arabino-heptonate 7-phosphate. Phosphoenolpyruvate + D-Erythrose 4-phosphate + H2O <=> 2-Dehydro-3-deoxy-D-arabino-heptonate 7-phosphate + Orthophosphate (R01826, EC 2.5.1.54). Catalysed by 3-deoxy-7-phosphoheptulonate synthase: aroF (C1I91_21345).
Step 2: 2-Dehydro-3-deoxy-D-arabino-heptonate 7-phosphate => 3-Dehydroquinate. 2-Dehydro-3-deoxy-D-arabino-heptonate 7-phosphate <=> 3-Dehydroquinate + Orthophosphate (R03083, EC 4.2.3.4). Catalysed by 3-dehydroquinate synthase: C1I91_21340.
Step 3: 3-Dehydroquinate <=> 3-Dehydroshikimate. 3-Dehydroquinate <=> 3-Dehydroshikimate + H2O (R03084, EC 4.2.1.10). Catalysed by 3-dehydroquinate dehydratase I: C1I91_22935.
Step 4: 3-Dehydroshikimate <=> Shikimate. Reaction R02413. No gene is listed for this step.
Step 5: Shikimate => Shikimate 3-phosphate. ATP + Shikimate <=> ADP + Shikimate 3-phosphate (R02412, EC 2.7.1.71). Catalysed by shikimate kinase: C1I91_10530.
Step 6: Shikimate 3-phosphate <=> 5-O-(1-Carboxyvinyl)-3-phosphoshikimate. Phosphoenolpyruvate + Shikimate 3-phosphate <=> Orthophosphate + 5-O-(1-Carboxyvinyl)-3-phosphoshikimate (R03460, EC 2.5.1.19). Catalysed by 3-phosphoshikimate 1-carboxyvinyltransferase: aroA (C1I91_21335).
Step 7: 5-O-(1-Carboxyvinyl)-3-phosphoshikimate => Chorismate. 5-O-(1-Carboxyvinyl)-3-phosphoshikimate <=> Chorismate + Orthophosphate (R01714, EC 4.2.3.5). Catalysed by chorismate synthase: C1I91_21330.

Phenylalanine biosynthesis, chorismate => phenylpyruvate => phenylalanine (module M00024, partly present)
Step 1: Chorismate <=> Prephenate (R01715, EC 5.4.99.5). Catalysed by chorismate mutase: C1I91_02755; chorismate mutase / prephenate dehydratase: C1I91_21325.
Step 2: Prephenate => Phenylpyruvate. Prephenate <=> Phenylpyruvate + H2O + CO2 (R01373, EC 4.2.1.51). Catalysed by chorismate mutase / prephenate dehydratase: C1I91_21325.
Step 3: Phenylpyruvate <=> L-Phenylalanine. L-Phenylalanine + 2-Oxoglutarate <=> Phenylpyruvate + L-Glutamate (R00694, EC 2.6.1.1, 2.6.1.9). Catalysed by aspartate aminotransferase: C1I91_15390; histidinol-phosphate aminotransferase: hisC (C1I91_26895); aspartate aminotransferase: C1I91_04240.

Tyrosine biosynthesis, chorismate => HPP => tyrosine (module M00025, partly present)
Step 1: Chorismate <=> Prephenate. Reaction R01715 (C1I91_02755, C1I91_21325), as in step 1 of module M00024.
Step 2: Prephenate <=> 3-(4-Hydroxyphenyl)pyruvate. Prephenate + NAD+ <=> 3-(4-Hydroxyphenyl)pyruvate + CO2 + NADH + H+ (R01728, EC 1.3.1.12). Catalysed by prephenate dehydrogenase: C1I91_21315.
Step 3: 3-(4-Hydroxyphenyl)pyruvate <=> L-Tyrosine. L-Tyrosine + 2-Oxoglutarate <=> 3-(4-Hydroxyphenyl)pyruvate + L-Glutamate (R00734, EC 2.6.1.1, 2.6.1.9). Catalysed by aspartate aminotransferase: C1I91_15390; histidinol-phosphate aminotransferase: hisC; aspartate aminotransferase: C1I91_04240.

Further reactions
L-Arogenate => L-Phenylalanine. L-Arogenate <=> L-Phenylalanine + H2O + CO2 (R00691, EC 4.2.1.51). Catalysed by chorismate mutase / prephenate dehydratase: C1I91_21325.
Indoleglycerol phosphate <=> Indole. Indoleglycerol phosphate <=> Indole + D-Glyceraldehyde 3-phosphate (R02340, EC 4.2.1.20). Catalysed by tryptophan synthase alpha chain: C1I91_21350; tryptophan synthase beta chain: trpB.
Indole => L-Tryptophan. L-Serine + Indole <=> L-Tryptophan + H2O (R00674, EC 4.2.1.20). Catalysed by tryptophan synthase alpha chain: C1I91_21350; tryptophan synthase beta chain: trpB.

Modules complete in this genome
Tryptophan biosynthesis, chorismate => tryptophan (M00023)
